A KEGG organism pathway
Organism: Pseudoalteromonas carrageenovora (Prokaryotes > Bacteria > other Gammaproteobacteria > Pseudoalteromonas)
The steps and any description are KEGG's general ones. This genome's genes are matched to them by orthology.

Reaction sequence 1 (genes listed for only part of it)
1) D-Glucose 1-phosphate => dTDP-glucose. dTTP + D-Glucose 1-phosphate <=> Diphosphate + dTDP-glucose (R02328, EC 2.7.7.24). Catalysed by glucose-1-phosphate thymidylyltransferase: PC2016_0417.
2) dTDP-glucose => dTDP-4-oxo-6-deoxy-D-glucose. dTDP-glucose <=> dTDP-4-oxo-6-deoxy-D-glucose + H2O (R06513, EC 4.2.1.46). Catalysed by dTDP-glucose 4,6-dehydratase: PC2016_0416.
3) dTDP-4-oxo-6-deoxy-D-glucose => dTDP-4-dehydro-beta-L-rhamnose. Reaction R06514. No gene is listed for this step.
4) dTDP-4-dehydro-beta-L-rhamnose => dTDP-L-rhamnose. Reaction R02777. No gene is listed for this step.

Further reactions
  D-Glucose 1-phosphate <=> D-Glucose 6-phosphate (R08639, EC 5.4.2.2). Catalysed by phosphoglucomutase: PC2016_1707.
  1D-myo-Inositol 3-phosphate => myo-Inositol. 1D-myo-Inositol 3-phosphate + H2O <=> myo-Inositol + Orthophosphate (R01187, EC 3.1.3.25). Catalysed by myo-inositol-1(or 4)-monophosphatase: PC2016_2845.
  D-Glucose => D-Glucose 6-phosphate. ATP + D-Glucose <=> ADP + D-Glucose 6-phosphate (R00299, EC 2.7.1.2). Catalysed by glucokinase: PC2016_1407.

This pathway is Streptomycin biosynthesis - Pseudoalteromonas carrageenovora.
KEGG pathway pcar00521
Class: Metabolism > Biosynthesis of other secondary metabolites

Streptomycin is an aminocyclitol-aminoglycoside antibiotic produced by Streptomyces griseus. Streptomycin consists of aminocyclitol (streptidine), 6-deoxyhexose (streptose), and N-methyl-L-glucosamine moieties, which are formed by independent biosynthetic pathways. All of the moieties are derived from D-glucose. The streptidine moiety is synthesized via myo-inositol, which is then oxidized at C-1 and transaminated to give scyllo-inosamine. After phosphorylation, the compound is transamidinated by arginine. The same procedure is repeated at the C-3 position. The streptose moiety is made from D-glucose via a dTDP-glucose pathway. The exact biosynthetic route for the N-methyl-L-glucosamine moiety is unknown, though the biosynthetic gene cluster have been proposed.
